CTP biosynthesis via de novo pathway in Streptococcus cuniculipharyngis

Class: Pyrimidine metabolism. Proteins placed by automatic annotation (unreviewed entries).

Sub-pathway: UDP from UMP (UMPK route)
Step 1 of 1: UMP kinase (EC 2.7.4.22). Genes: pyrH (FRX57_03375, A0A5C5SH53)
  UMP + ATP = UDP + ADP [RHEA:24400]

Sub-pathway: CTP from UDP
Step 2 of 2: CTP synthase (glutamine hydrolyzing) (EC 6.3.4.2). Genes: pyrG (FRX57_05490, A0A5C5S9V6)
  UTP + L-glutamine + ATP + H2O = CTP + L-glutamate + ADP + phosphate + 2 H(+) [RHEA:26426]
  L-glutamine + H2O = L-glutamate + NH4(+) [RHEA:15889]
  UTP + NH4(+) + ATP = CTP + ADP + phosphate + 2 H(+) [RHEA:16597]
